KDO(2)-lipid A biosynthesis in Aureimonas fodinaquatilis

Class: Glycolipid biosynthesis. Proteins placed by automatic annotation (unreviewed entries).

Other members. Genes: acpP (FPY71_06650, A0A5B0DYE4), FPY71_12105 (A0A5B0E086)
